fatty acid beta-oxidation I in Minicystis rosea
Subsystem of Minicystis-rosea (paromita98/RECONSTRUCTION-OF-GENOME-SCALE-METABOLIC-MODEL), a genome-scale metabolic model of Minicystis rosea. It holds 67 reactions and 6 genes.

1. Succinyl-CoA:acetyl-CoA C-acyltransferase, EC 2.3.1.16
   CoA + 3-Oxoadipyl-CoA -> Acetyl-CoA + Succinyl-CoA  (cytosol)
   Genes: NZ_CP016211_1_11582027_11580759 or NZ_CP016211_1_11746263_11747450

2. acetyl-CoA:propanoyl-CoA 2-C-acetyltransferase, EC 2.3.1.16
   Acetyl-CoA + Propionyl-CoA <-> CoA + 2-Methylacetoacetyl-CoA  (cytosol)
   Genes: NZ_CP016211_1_11582027_11580759 or NZ_CP016211_1_11746263_11747450

3. butanoyl-CoA:acetyl-CoA C-butanoyltransferase, EC 2.3.1.16, 2.3.1.9
   Acetyl-CoA + Butyryl-CoA <-> CoA + 3-Oxohexanoyl-CoA  (cytosol)
   Genes: NZ_CP016211_1_11582027_11580759 or NZ_CP016211_1_11746263_11747450

4. (S)-Hydroxyhexanoyl-CoA:NAD+ oxidoreductase, EC 1.1.1.35
   NAD + (S)-Hydroxyhexanoyl-CoA <-> H+ + NADH + 3-Oxohexanoyl-CoA  (cytosol)
   Genes: NZ_CP016211_1_11580693_11578555 or NZ_CP016211_1_3588381_3586222

5. Octanoyl-CoA:acetyl-CoA C-acyltransferase, EC 2.3.1.16
   Acetyl-CoA + Octanoyl-CoA <-> CoA + 3-Oxodecanoyl-CoA  (cytosol)
   Genes: NZ_CP016211_1_11582027_11580759 or NZ_CP016211_1_11746263_11747450

6. (S)-Hydroxydecanoyl-CoA:NAD+ oxidoreductase, EC 1.1.1.35
   NAD + (S)-Hydroxydecanoyl-CoA <-> H+ + NADH + 3-Oxodecanoyl-CoA  (cytosol)
   Genes: NZ_CP016211_1_11580693_11578555 or NZ_CP016211_1_3588381_3586222

7. myristoyl-CoA:acetylCoA C-myristoyltransferase, EC 2.3.1.16
   Acetyl-CoA + Myristoyl-CoA <-> CoA + 3-Oxopalmitoyl-CoA  (cytosol)
   Genes: NZ_CP016211_1_11582027_11580759 or NZ_CP016211_1_11746263_11747450

8. (S)-3-Hydroxyhexadecanoyl-CoA:NAD+ oxidoreductase, EC 1.1.1.35
   NAD + (S)-3-Hydroxyhexadecanoyl-CoA <-> H+ + NADH + 3-Oxopalmitoyl-CoA  (cytosol)
   Genes: NZ_CP016211_1_11580693_11578555 or NZ_CP016211_1_3588381_3586222

9. Decanoyl-CoA:acetyl-CoA C-acyltransferase, EC 2.3.1.16
   Acetyl-CoA + Decanoyl-CoA <-> CoA + 3-Oxododecanoyl-CoA  (cytosol)
   Genes: NZ_CP016211_1_11582027_11580759 or NZ_CP016211_1_11746263_11747450

10. (S)-3-Hydroxydodecanoyl-CoA:NAD+ oxidoreductase, EC 1.1.1.35
   NAD + (S)-3-Hydroxydodecanoyl-CoA <-> H+ + NADH + 3-Oxododecanoyl-CoA  (cytosol)
   Genes: NZ_CP016211_1_11580693_11578555 or NZ_CP016211_1_3588381_3586222

11. Hexanoyl-CoA:acetyl-CoA C-acyltransferase, EC 2.3.1.16
   Acetyl-CoA + Hexanoyl-CoA <-> CoA + 3-Oxooctanoyl-CoA  (cytosol)
   Genes: NZ_CP016211_1_11582027_11580759 or NZ_CP016211_1_11746263_11747450

12. (S)-Hydroxyoctanoyl-CoA:NAD+ oxidoreductase, EC 1.1.1.35
   NAD + (S)-Hydroxyoctanoyl-CoA <-> H+ + NADH + 3-Oxooctanoyl-CoA  (cytosol)
   Genes: NZ_CP016211_1_11580693_11578555 or NZ_CP016211_1_3588381_3586222

13. rxn03796, EC 2.3.1.16
   CoA + Benzoyl acetyl-CoA <-> H+ + Acetyl-CoA + Benzoyl-CoA  (cytosol)
   Genes: NZ_CP016211_1_11582027_11580759 or NZ_CP016211_1_11746263_11747450

14. Acyl-CoA:acetyl-CoA C-acyltransferase, EC 2.3.1.16
   Acetyl-CoA + Acyl-CoA <-> CoA + 3-Oxoacyl-CoA  (cytosol)
   Genes: NZ_CP016211_1_11582027_11580759 or NZ_CP016211_1_11746263_11747450

15. (3S)-3-Hydroxyacyl-CoA:NAD+ oxidoreductase, EC 1.1.1.35
   NAD + (S)-3-Hydroxyacyl-CoA <-> H+ + NADH + 3-Oxoacyl-CoA  (cytosol)
   Genes: NZ_CP016211_1_11580693_11578555 or NZ_CP016211_1_3588381_3586222

16. Lauroyl-CoA:acetyl-CoA C-acyltransferase, EC 2.3.1.16
   Acetyl-CoA + Lauroyl-CoA <-> CoA + 3-Oxotetradecanoyl-CoA  (cytosol)
   Genes: NZ_CP016211_1_11582027_11580759 or NZ_CP016211_1_11746263_11747450

17. (S)-3-Hydroxytetradecanoyl-CoA:NAD+ oxidoreductase, EC 1.1.1.35
   H+ + NADH + 3-Oxotetradecanoyl-CoA -> NAD + (S)-3-Hydroxytetradecanoyl-CoA  (cytosol)
   Genes: NZ_CP016211_1_11580693_11578555 or NZ_CP016211_1_3588381_3586222

18. (S)-3-Hydroxytetradecanoyl-CoA hydro-lyase, EC 4.2.1.74
   (S)-3-Hydroxytetradecanoyl-CoA <-> H2O + (2E)-Tetradecenoyl-CoA  (cytosol)
   Genes: NZ_CP016211_1_11580693_11578555 or NZ_CP016211_1_3588339_3586228

19. rxn07681, EC 2.3.1.16
   Acetyl-CoA + OPC6-CoA <-> CoA + 3-Oxo-OPC8-CoA  (cytosol)
   Genes: NZ_CP016211_1_11582027_11580759 or NZ_CP016211_1_11746263_11747450

20. rxn07680, EC 1.1.1.35
   NAD + 3-Hydroxy-OPC8-CoA <-> H+ + NADH + 3-Oxo-OPC8-CoA  (cytosol)
   Genes: NZ_CP016211_1_11580693_11578555 or NZ_CP016211_1_3588381_3586222

21. rxn07685, EC 2.3.1.16
   Acetyl-CoA + OPC4-CoA <-> CoA + 3-Oxo-OPC6-CoA  (cytosol)
   Genes: NZ_CP016211_1_11582027_11580759 or NZ_CP016211_1_11746263_11747450

22. rxn07684, EC 1.1.1.35
   NAD + 3-Hydroxy-OPC6-CoA <-> H+ + NADH + 3-Oxo-OPC6-CoA  (cytosol)
   Genes: NZ_CP016211_1_11580693_11578555 or NZ_CP016211_1_3588381_3586222

23. rxn07689, EC 2.3.1.16
   Acetyl-CoA + (+)-7-Isojasmonic acid CoA <-> CoA + 3-Oxo-OPC4-CoA  (cytosol)
   Genes: NZ_CP016211_1_11582027_11580759 or NZ_CP016211_1_11746263_11747450

24. rxn07688, EC 1.1.1.35
   NAD + 3-Hydroxy-OPC4-CoA <-> H+ + NADH + 3-Oxo-OPC4-CoA  (cytosol)
   Genes: NZ_CP016211_1_11580693_11578555 or NZ_CP016211_1_3588381_3586222

25. rxn07727, EC 2.3.1.16
   Acetyl-CoA + (4Z,7Z,10Z,13Z,16Z,19Z)-Docosahexaenoyl-CoA <-> CoA + (6Z,9Z,12Z,15Z,18Z,21Z)-3-Oxotetracosahexa-6,9,12,15,18,21-enoyl-CoA  (cytosol)
   Genes: NZ_CP016211_1_11582027_11580759 or NZ_CP016211_1_11746263_11747450

26. rxn07743, EC 2.3.1.16
   Acetyl-CoA + (4Z,7Z,10Z,13Z,16Z)-Docosapentaenoyl-CoA <-> CoA + (6Z,9Z,12Z,15Z,18Z)-3-Oxotetracosapenta-6,9,12,15,18-enoyl-CoA  (cytosol)
   Genes: NZ_CP016211_1_11582027_11580759 or NZ_CP016211_1_11746263_11747450

27. 7-methyl-3-oxo-6-octenoyl-CoA:acetyl-CoA C-acyltransferase, EC 2.3.1.16
   CoA + 7-Methyl-3-oxo-6-octenoyl-CoA <-> Acetyl-CoA + 5-Methylhex-4-enoyl-CoA  (cytosol)
   Genes: NZ_CP016211_1_11582027_11580759 or NZ_CP016211_1_11746263_11747450

28. 3-methylcrotonyl-CoA:acetyl-CoA C-acyltransferase, EC 2.3.1.16
   CoA + 5-Methyl-3-oxo-4-hexenoyl-CoA <-> H+ + Acetyl-CoA + Dimethylacryloyl-CoA  (cytosol)
   Genes: NZ_CP016211_1_11582027_11580759 or NZ_CP016211_1_11746263_11747450

29. 3-Hydroxyisopentyl-CoA hydro-lyase, EC 4.2.1.17
   3-Hydroxyisovaleryl-CoA <-> H+ + H2O + Dimethylacryloyl-CoA  (cytosol)
   Genes: NZ_CP016211_1_11580693_11578555 or NZ_CP016211_1_3588339_3586228

30. (S)-3-Hydroxybutanoyl-CoA:NAD+ oxidoreductase, EC 1.1.1.35
   NAD + (S)-3-Hydroxybutyryl-CoA <-> H+ + NADH + Acetoacetyl-CoA  (cytosol)
   Genes: NZ_CP016211_1_11580693_11578555 or NZ_CP016211_1_3588381_3586222

31. 3-Hydroxypropionyl-CoA hydro-lyase, EC 4.2.1.17
   3-Hydroxypropanoyl-CoA <-> H2O + Acrylyl-CoA  (cytosol)
   Genes: NZ_CP016211_1_11580693_11578555 or NZ_CP016211_1_3588339_3586228

32. (S)-3-Hydroxybutanoyl-CoA 3-epimerase, EC 5.1.2.3
   (S)-3-Hydroxybutyryl-CoA <-> (R)-3-Hydroxybutanoyl-CoA  (cytosol)
   Genes: NZ_CP016211_1_11580717_11578552 or NZ_CP016211_1_3588381_3586222

33. 3-cis-Dodecenoyl-CoA delta3-cis-delta2-trans-isomerase, EC 5.3.3.8
   (3Z)-Dodecenoyl-CoA <-> H+ + (2E)-Dodecenoyl-CoA  (cytosol)
   Genes: NZ_CP016211_1_11580717_11578552 or NZ_CP016211_1_3588339_3586228

34. (S)-3-Hydroxydodecanoyl-CoA hydro-lyase, EC 4.2.1.74
   (S)-3-Hydroxydodecanoyl-CoA <-> H2O + (2E)-Dodecenoyl-CoA  (cytosol)
   Genes: NZ_CP016211_1_11580693_11578555 or NZ_CP016211_1_3588339_3586228

35. (2S,3S)-3-Hydroxy-2-methylbutanoyl-CoA hydro-liase, EC 4.2.1.17
   2-methyl-3-hydroxy-butyryl-CoA <-> H2O + Tiglyl-CoA  (cytosol)
   Genes: NZ_CP016211_1_11580693_11578555 or NZ_CP016211_1_3588339_3586228

36. Enoyl-CoA-hydratase-1, EC 4.2.1.17
   H+ + H2O + Tiglyl-CoA <-> 3-Hydroxy-2-methyl-butyryl-CoA  (cytosol)
   Genes: NZ_CP016211_1_11580693_11578555 or NZ_CP016211_1_3588339_3586228

37. (S)-3-Hydroxyisobutyryl-CoA hydro-lyase, EC 4.2.1.17
   H2O + Methacrylyl-CoA <-> (S)-3-Hydroxyisobutyryl-CoA  (cytosol)
   Genes: NZ_CP016211_1_11580693_11578555 or NZ_CP016211_1_3588339_3586228

38. (S)-3-Hydroxyhexadecanoyl-CoA hydro-lyase, EC 4.2.1.74
   (S)-3-Hydroxyhexadecanoyl-CoA <-> H2O + (2E)-Hexadecenoyl-CoA  (cytosol)
   Genes: NZ_CP016211_1_11580693_11578555 or NZ_CP016211_1_3588339_3586228

39. (S)-Hydroxydecanoyl-CoA hydro-lyase, EC 4.2.1.74
   (S)-Hydroxydecanoyl-CoA <-> H2O + (2E)-Decenoyl-CoA  (cytosol)
   Genes: NZ_CP016211_1_11580693_11578555 or NZ_CP016211_1_3588339_3586228

40. (S)-Hydroxyoctanoyl-CoA hydro-lyase, EC 4.2.1.74
   (S)-Hydroxyoctanoyl-CoA <-> H2O + (2E)-Octenoyl-CoA  (cytosol)
   Genes: NZ_CP016211_1_11580693_11578555 or NZ_CP016211_1_3588339_3586228

41. (S)-Hydroxyhexanoyl-CoA hydro-lyase, EC 4.2.1.74
   (S)-Hydroxyhexanoyl-CoA <-> H2O + (2E)-Hexenoyl-CoA  (cytosol)
   Genes: NZ_CP016211_1_11580693_11578555 or NZ_CP016211_1_3588339_3586228

42. cis,cis-3,6-Dodecadienoyl-CoA delta3-cis-delta2-trans-isomerase, EC 5.3.3.8
   cis,cis-3,6-Dodecadienoyl-CoA <-> trans,cis-Lauro-2,6-dienoyl-CoA  (cytosol)
   Genes: NZ_CP016211_1_11580717_11578552 or NZ_CP016211_1_3588339_3586228

43. 3alpha,7alpha,24-trihydroxy-5beta-cholestanoyl-CoA:NAD+ oxidoreductase, EC 1.1.1.35
   NAD + 3alpha,7alpha,24-Trihydroxy-5beta-cholestanoyl-CoA <-> H+ + NADH + 3alpha,7alpha-Dihydroxy-5beta-24-oxocholestanoyl-CoA  (cytosol)
   Genes: NZ_CP016211_1_11580693_11578555 or NZ_CP016211_1_3588381_3586222

44. acetyl-CoA C-acyltransferase, putative / 3-ketoacyl-CoA thiolase, putative, EC 2.3.1.16
   CoA + 3alpha,7alpha-Dihydroxy-5beta-24-oxocholestanoyl-CoA -> Propionyl-CoA + Chenodeoxyglycocholoyl-CoA  (cytosol)
   Genes: NZ_CP016211_1_11582027_11580759 or NZ_CP016211_1_11746263_11747450

45. 3alpha,7alpha,12alpha,24-tetrahydroxy-5beta-cholestanoyl-CoA:NAD+ oxidoreductase, EC 1.1.1.35
   NAD + 3alpha,7alpha,12alpha,24-Tetrahydroxy-5beta-cholestanoyl-CoA <-> H+ + NADH + 3alpha,7alpha,12alpha-Trihydroxy-5beta-24-oxocholestanoyl-CoA  (cytosol)
   Genes: NZ_CP016211_1_11580693_11578555 or NZ_CP016211_1_3588381_3586222

46. 3alpha,7alpha,12alpha,24-tetrahydroxy-5beta-cholestanoyl-CoA:NAD+ oxidoreductase, EC 1.1.1.35
   NAD + (24R,25R)-3alpha,7alpha,12alpha,24-Tetrahydroxy-5beta-cholestan-26- oyl-CoA <-> H+ + NADH + 3alpha,7alpha,12alpha-Trihydroxy-5beta-24-oxocholestanoyl-CoA  (cytosol)
   Genes: NZ_CP016211_1_11580693_11578555 or NZ_CP016211_1_3588381_3586222

47. (3S)-3-Hydroxyacyl-CoA:NAD+ oxidoreductase, EC 1.1.1.35
   NAD + (Hydroxymethylphenyl)succinyl-CoA <-> H+ + NADH + Benzoylsuccinyl-CoA  (cytosol)
   Genes: NZ_CP016211_1_11580693_11578555 or NZ_CP016211_1_3588381_3586222

48. cis-2-Methyl-5-isopropylhexa-2,5-dienoyl-CoA hydro-lyase, EC 4.2.1.17
   H2O + cis-2-Methyl-5-isopropylhexa-2,5-dienoyl-CoA <-> 3-Hydroxy-2,6-dimethyl-5-methylene-heptanoyl-CoA  (cytosol)
   Genes: NZ_CP016211_1_11580693_11578555 or NZ_CP016211_1_3588339_3586228

49. trans-2-Methyl-5-isopropylhexa-2,5-dienoyl-CoA hydro-lyase, EC 4.2.1.17
   H2O + trans-2-Methyl-5-isopropylhexa-2,5-dienoyl-CoA <-> 3-Hydroxy-2,6-dimethyl-5-methylene-heptanoyl-CoA  (cytosol)
   Genes: NZ_CP016211_1_11580693_11578555 or NZ_CP016211_1_3588339_3586228

50. (S)-3-hydroxyacyl-CoA:NAD+ oxidoreductase, EC 1.1.1.35
   H+ + NADH + 3-Oxoadipyl-CoA -> NAD + (3S)-3-Hydroxyadipyl-CoA  (cytosol)
   Genes: NZ_CP016211_1_11580693_11578555 or NZ_CP016211_1_3588381_3586222

51. (3S)-3-hydroxyacyl-CoA hydro-lyase, EC 4.2.1.17
   H2O + 5-Carboxy-2-pentenoyl-CoA <-> H+ + (3S)-3-Hydroxyadipyl-CoA  (cytosol)
   Genes: NZ_CP016211_1_11580693_11578555 or NZ_CP016211_1_3588339_3586228

52. (3S)-3-Hydroxyacyl-CoA hydro-lyase, EC 4.2.1.74
   (S)-3-Hydroxyacyl-CoA <-> H2O + trans-2-Enoyl-CoA  (cytosol)
   Genes: NZ_CP016211_1_11580693_11578555 or NZ_CP016211_1_3588339_3586228

53. (3R)-3-Hydroxyacyl-CoA hydro-lyase, EC 4.2.1.17
   (R)-3-Hydroxyacyl-CoA <-> H2O + cis-2,3-Dehydroacyl-CoA  (cytosol)
   Genes: NZ_CP016211_1_11580693_11578555 or NZ_CP016211_1_3588339_3586228

54. (S)-3-Hydroxycapryloyl-CoA 3-epimerase, EC 5.1.2.3
   (S)-3-Hydroxycapryloyl-CoA <-> (R)-3-Hydroxycapryloyl-CoA  (cytosol)
   Genes: NZ_CP016211_1_11580717_11578552 or NZ_CP016211_1_3588381_3586222

55. rxn07679, EC 4.2.1.74
   3-Hydroxy-OPC8-CoA <-> H2O + trans-2-Enoyl-OPC8-CoA  (cytosol)
   Genes: NZ_CP016211_1_11580693_11578555 or NZ_CP016211_1_3588339_3586228

56. rxn07683, EC 4.2.1.74
   3-Hydroxy-OPC6-CoA <-> H2O + trans-2-Enoyl-OPC6-CoA  (cytosol)
   Genes: NZ_CP016211_1_11580693_11578555 or NZ_CP016211_1_3588339_3586228

57. rxn07687, EC 4.2.1.74
   3-Hydroxy-OPC4-CoA <-> H2O + trans-2-Enoyl-OPC4-CoA  (cytosol)
   Genes: NZ_CP016211_1_11580693_11578555 or NZ_CP016211_1_3588339_3586228

58. 3-hydroxy-5-methylhex-4-enoyl-CoA hydro-lyase, EC 4.2.1.17
   H2O + (2E)-5-Methylhexa-2,4-dienoyl-CoA <-> 3-Hydroxy-5-methylhex-4-enoyl-CoA  (cytosol)
   Genes: NZ_CP016211_1_11580693_11578555 or NZ_CP016211_1_3588339_3586228

59. 3-hydroxy-5-methylhex-4-enoyl-CoA:NAD+ oxidoreductase, EC 1.1.1.35
   NAD + 3-Hydroxy-5-methylhex-4-enoyl-CoA <-> H+ + NADH + 5-Methyl-3-oxo-4-hexenoyl-CoA  (cytosol)
   Genes: NZ_CP016211_1_11580693_11578555 or NZ_CP016211_1_3588381_3586222

60. 3-hydroxyacyl-CoA dehydratase (3-hydroxyoctadecanoyl-CoA), EC 4.2.1.17
   (S)-3-Hydroxyoctadecanoyl-CoA <-> H2O + (2E)-Octadecenoyl-CoA  (cytosol)
   Genes: NZ_CP016211_1_11580693_11578555 or NZ_CP016211_1_3588339_3586228

61. 3-hydroxyacyl-CoA dehydrogenase (3-oxooctadecanoyl-CoA), EC 1.1.1.35
   NAD + (S)-3-Hydroxyoctadecanoyl-CoA -> H+ + NADH + 3-Oxostearoyl-CoA  (cytosol)
   Genes: NZ_CP016211_1_11580693_11578555 or NZ_CP016211_1_3588381_3586222

62. 3-ketoacyl-CoA thiolase, EC 2.3.1.16
   CoA + 3-Oxostearoyl-CoA -> H+ + Acetyl-CoA + Palmitoyl-CoA  (cytosol)
   Genes: NZ_CP016211_1_11582027_11580759 or NZ_CP016211_1_11746263_11747450

63. hexadecenoyl-coa cis-trans isomerization, EC 5.3.3.8
   Hexadecenoyl-CoA -> H+ + (2E)-Hexadecenoyl-CoA  (cytosol)
   Genes: NZ_CP016211_1_11580717_11578552 or NZ_CP016211_1_3588339_3586228

64. Octadecenoyl-coa cis-trans isomerization, EC 5.3.3.8
   Octadecenoyl-CoA -> (2E)-Octadecenoyl-CoA  (cytosol)
   Genes: NZ_CP016211_1_11580717_11578552 or NZ_CP016211_1_3588339_3586228

65. tetradecenoyl-coa cis-trans isomerization, EC 5.3.3.8
   Tetradecenoyl-CoA -> H+ + (2E)-Tetradecenoyl-CoA  (cytosol)
   Genes: NZ_CP016211_1_11580717_11578552 or NZ_CP016211_1_3588339_3586228

66. Enoyl-CoA hydratase, EC 4.2.1.17
   H+ + H2O + Methacrylyl-CoA <-> 3-Hydroxyisobutyryl-CoA  (cytosol)
   Genes: NZ_CP016211_1_11580693_11578555 or NZ_CP016211_1_3588339_3586228

67. 3-Hydroxy-2-methylpropanoate:NAD+ oxidoreductase, EC 1.1.1.35
   NAD + (2R)-3-hydroxy-2-methylpropanoate <-> H+ + NADH + (2S)-2-methyl-3-oxopropanoate  (cytosol)
   Genes: NZ_CP016211_1_11580693_11578555 or NZ_CP016211_1_3588381_3586222

Genes: NZ_CP016211_1_11582027_11580759, NZ_CP016211_1_11746263_11747450, NZ_CP016211_1_11580693_11578555, NZ_CP016211_1_3588381_3586222, NZ_CP016211_1_3588339_3586228, NZ_CP016211_1_11580717_11578552